Nitrogen metabolism - Vespa crabro (European hornet)
KEGG pathway vcrb00910
Organism: Vespa crabro (European hornet) (Eukaryotes > Animals > Insects > Hymenoptera)
Projected from a reference pathway through KEGG orthologs, so not all of it need apply to this organism.
Class: Metabolism > Energy metabolism

[Reactions]
Ammonia => L-Glutamine. ATP + L-Glutamate + Ammonia <=> ADP + Orthophosphate + L-Glutamine (R00253, EC 6.3.1.2). Catalysed by glutamine synthetase: Gs2 (124423867).
L-Glutamate <=> Ammonia. L-Glutamate + NAD+ + H2O <=> 2-Oxoglutarate + Ammonia + NADH + H+ (R00243, EC 1.4.1.3). Catalysed by glutamate dehydrogenase (NAD(P)+): Gdh (124427005).
L-Glutamate <=> Ammonia. L-Glutamate + NADP+ + H2O <=> 2-Oxoglutarate + Ammonia + NADPH + H+ (R00248, EC 1.4.1.3). Catalysed by glutamate dehydrogenase (NAD(P)+): Gdh.
L-Glutamine => L-Glutamate. 2 L-Glutamate + NAD+ <=> L-Glutamine + 2-Oxoglutarate + NADH + H+ (R00093, EC 1.4.1.14). Catalysed by glutamate synthase (NADH): 124430514.
CO2 => HCO3-. HCO3- + H+ <=> CO2 + H2O (R10092, EC 4.2.1.1). Catalysed by carbonic anhydrase: 124424997, 124425956, 124428710, 124428982, 124429053, 124429122, 124429123, CAH1 (124432249); carbonic anhydrase: CAHbeta (124424252).
